7-cyano-7-deazaguanine biosynthesis in Pyrobaculum calidifontis JCM 11548

Class: Purine metabolism. Proteins placed by automatic annotation (unreviewed entries).

Member: 7-carboxy-7-deazaguanine synthase (EC 4.3.99.3). Genes: queE (Pcal_0642, A3MTV1)
  6-carboxy-5,6,7,8-tetrahydropterin + H(+) = 7-carboxy-7-carbaguanine + NH4(+) [RHEA:27974]
Member: 7-cyano-7-deazaguanine synthase (EC 6.3.4.20). Genes: queC (Pcal_0202, A3MSM2)
  7-carboxy-7-carbaguanine + NH4(+) + 2 ATP = 7-cyano-7-carbaguanine + 2 AMP + 2 diphosphate + 2 H(+) [RHEA:27982]
